Upstream protein: Mark3
Organism: Rattus norvegicus (translated from human by orthology)
Modification: phosphorylation
Evidence: text mining, prediction, high-throughput screens or automatic expansion of pathway diagrams; not curated as such by hand; the effect may be indirect

Proteins and sites reported downstream:
1. NP+001093969: Ser82 [Sparser; PMID 19674883]
2. Pkp2: Ser82 [Sparser; PMID 19674883]